Path2Models BMID000000141600: Bisphenol degradation
Organism: Pyrobaculum aerophilum (strain ATCC 51768 / IM2 / DSM 7523 / JCM 9630 / NBRC 100827)
1 reaction and 1 gene.
The model assigns no subsystems; reactions are grouped by the KEGG pathway of their KEGG reaction, so a group may be only a fragment of its pathway. Arrows are two-way because the pipeline did not curate directions.

1. R06891, EC 1.1.1.-
   H(+) + NADH(2-) + 4'-hydroxyacetophenone ⇌ 4-(1-hydroxyethyl)phenol + NAD(+)  (intracellular)
   Genes: PAE_RS11205 [PAE3281]